Solute transport > carrier-mediated transport > VIT family > iron cation transporter (VTL)
Beta vulgaris subsp. vulgaris, MapMan bin assignment (MapMan store resource 534)

Identifier: 24.2.12.3
Parent bin: Solute transport > carrier-mediated transport > VIT family

Genes assigned to this bin (6):
bv1_011360_ghcj, bv1_011370_emye, bv1_011380_jiae, bv1_011390_rigj, bv1_011400_arxe, bv9_213950_asqq
